Protoporphyrin-IX biosynthesis in Poecilia reticulata

Class: Porphyrin-containing compound metabolism. Proteins placed by automatic annotation (unreviewed entries).

Sub-pathway: 5-aminolevulinate from glycine
Step 1 of 1: 5-aminolevulinate synthase (EC 2.3.1.37). Genes: ENSPREG00000007222.1 (A0A3P9NM65), ENSPREG00000022800.1 (A0A3P9QHG6)
  succinyl-CoA + glycine + H(+) = 5-aminolevulinate + CO2 + CoA [RHEA:12921]

Sub-pathway: coproporphyrinogen-III from 5-aminolevulinate
Step 1 of 4: porphobilinogen synthase (EC 4.2.1.24). Genes: ENSPREG00000020327.1 (A0A3P9Q759)
  2 5-aminolevulinate = porphobilinogen + 2 H2O + H(+) [RHEA:24064]
Step 2 of 4: hydroxymethylbilane synthase (EC 2.5.1.61). Genes: ENSPREG00000014179.1 (A0A3P9PHD6)
  4 porphobilinogen + H2O = hydroxymethylbilane + 4 NH4(+) [RHEA:13185]
Step 3 of 4: uroporphyrinogen-III synthase (EC 4.2.1.75). Genes: ENSPREG00000006720.1 (A0A3P9NJY8)
  hydroxymethylbilane = uroporphyrinogen III + H2O [RHEA:18965]
Step 4 of 4: uroporphyrinogen decarboxylase (EC 4.1.1.37). Genes: ENSPREG00000000988.1 (A0A3P9MVH1)
  uroporphyrinogen III + 4 H(+) = coproporphyrinogen III + 4 CO2 [RHEA:19865]
  uroporphyrinogen I + 4 H(+) = coproporphyrinogen I + 4 CO2 [RHEA:31239]

Sub-pathway: protoporphyrin-IX from protoporphyrinogen-IX
Step 1 of 1: protoporphyrinogen oxidase (EC 1.3.3.4). Genes: ENSPREG00000018136.1 (A0A3P9PY69)
  protoporphyrinogen IX + 3 O2 = protoporphyrin IX + 3 H2O2 [RHEA:25576]

Not placed at a step:
Other members. Genes: ENSPREG00000014179.1 (A0A3P9PGV5), ENSPREG00000015546.1 (A0A3P9PMH8), ENSPREG00000015580.1 (A0A3P9PMR4), ENSPREG00000015627.1 (A0A3P9PN43)
